Phosphatidylglycerol biosynthesis in Caenispirillum bisanense

Class: Phospholipid metabolism. Proteins placed by automatic annotation (unreviewed entries).

Sub-pathway: phosphatidylglycerol from CDP-diacylglycerol
Step 2 of 2: phosphatidylglycerophosphatase (EC 3.1.3.27). Genes: SAMN05421508_11572 (A0A286GZU2)
  a 1,2-diacyl-sn-glycero-3-phospho-(1'-sn-glycero-3'-phosphate) + H2O = a 1,2-diacyl-sn-glycero-3-phospho-(1'-sn-glycerol) + phosphate [RHEA:33751]
